L-rhamnose degradation in Pantoea agglomerans

Class: Carbohydrate degradation. Proteins placed by automatic annotation (unreviewed entries).

Sub-pathway: glycerone phosphate from L-rhamnose
Step 3 of 3: rhamnulose-1-phosphate aldolase (EC 4.1.2.19). Genes: rhaD (NCTC9381_02646, A0A379AHK3)
  L-rhamnulose 1-phosphate = (S)-lactaldehyde + dihydroxyacetone phosphate [RHEA:19689]
